2292441.3 (emmamglass/ProbioticsAndWomensHealth): Propanoate metabolism
Organism: Paratractidigestivibacter faecalis
6 reactions and 10 genes.
The model file names no subsystems; reactions are grouped by the subsystem or pathway that their identifiers have in BiGG, VMH, KEGG or MetaCyc, so a group may be only a fragment of its pathway.
Identifiers like pcat:Pcatena_12500 are KEGG genes, often of other species, which seem to stand in for this genome's matching genes.

- 1,2-Propanediol + NAD ⇌ L-Lactaldehyde + NADH + H+ in the cytosol. Propane-1,2-diol:NAD+ oxidoreductase (EC 1.1.1.77), encoded by pcat:Pcatena_12500.
- 2-Hydroxybutyrate + NAD ⇌ NADH + H+ + 2-Oxobutyrate in the cytosol. 2-Hydroxybutyrate:NAD+ oxidoreductase (EC 1.1.1.27), encoded by pcat:Pcatena_00310 or arf:AR1Y2_2463.
- CoA + 2-Oxobutyrate ⇌ Formate + Propionyl-CoA in the cytosol. 2-Oxobutanoate formate lyase (EC 2.3.1.-, 2.3.1.54), encoded by esc:Entcl_4043 or pcat:Pcatena_14030.
- Propionyl-CoA + Phosphate ⇌ Propionyl phosphate + CoA in the cytosol. PTAALT-RXN (EC 2.3.1.-, 2.3.1.222, 2.3.1.8), encoded by caer:CSV91_00995 or eyy:EGYY_07750 or pcat:Pcatena_07000.
- Propionate + ATP ⇌ ADP + Propionyl phosphate in the cytosol. ATP:propanoate phosphotransferase (EC 2.7.2.1, 2.7.2.15), encoded by pcat:Pcatena_06910.
- Lactoyl-CoA + Propionate ⇌ Propionyl-CoA + L-Lactate in the cytosol. Lactoyl-Coa:Propanoate Coa-Transferase (EC 2.8.3.-, 2.8.3.1), encoded by rto:RTO_23200.